A KEGG organism pathway
Organism: Pan troglodytes (chimpanzee) (Eukaryotes > Animals > Mammals > Primates)
Projected from a reference pathway through KEGG orthologs, so not all of it need apply to this organism.

[Interactions and regulation (reference wiring, genes placed by orthology)]
- CUBN binds AMN.
- Cyanocobalamin/Methylcobalamin/Cobamide coenzyme binds the complex of CBLIF + CUBN.
- CBLIF binds Cyanocobalamin/Methylcobalamin/Cobamide coenzyme.
- CBLIF dissociates from Cyanocobalamin/Methylcobalamin/Cobamide coenzyme.
- Cyanocobalamin/Methylcobalamin/Cobamide coenzyme binds MMACHC.
- TCN2 binds Cyanocobalamin/Methylcobalamin/Cobamide coenzyme.

[Genes]
- LRAT (471328): lecithin retinol acyltransferase [K00678; EC 2.3.1.135]
- BTD (470760): biotinidase precursor [K01435; EC 3.5.1.12]
- ABCC1 (453952): multidrug resistance-associated protein 1 isoform X1 [K05665; EC 7.6.2.3]
- ABCD4 (453032): ATP-binding cassette sub-family D member 4 isoform X1 [K05678; EC 7.6.2.8]
- APOA1 (107967226): apolipoprotein A-I [K08757]
- APOA4 (466792): apolipoprotein A-IV [K08760]
- AWAT2 (473654): acyl-CoA wax alcohol acyltransferase 2 [K11156; EC 2.3.1.75, 2.3.1.76]
- SCARB1 (452359): scavenger receptor class B member 1 isoform X1 [K13885]
- PNLIP (739640): pancreatic triacylglycerol lipase isoform X1 [K14073; EC 3.1.1.3]
- SLC5A6 (459096): sodium-dependent multivitamin transporter isoform X1 [K14386]
- APOB (459058): apolipoprotein B-100 [K14462]
- 451185: glutamate carboxypeptidase 2 isoform X1 [K14592; EC 3.4.17.21]
- FOLH1B (451475): putative N-acetylated-alpha-linked acidic dipeptidase isoform X1 [K14592; EC 3.4.17.21]
- SLC19A1 (474051): folate transporter 1 isoform X2 [K14609]
- SLC19A2 (469575): thiamine transporter 1 isoform X2 [K14610]
- SLC19A3 (470667): thiamine transporter 2 isoform X1 [K14610]
- SLC23A1 (462104): solute carrier family 23 member 1 isoform X2 [K14611]
- SLC46A1 (454527): proton-coupled folate transporter isoform X1 [K14613]
- CBLIF (451215): gastric intrinsic factor [K14615]
- CUBN (450327): cubilin isoform X1 [K14616]
- LMBRD1 (736319): LMBR1 domain-containing protein 1 [K14617]
- MMACHC (469180): cyanocobalamin reductase / alkylcobalamin dealkylase isoform X2 [K14618; EC 1.16.1.6, 2.5.1.151]
- TCN2 (470178): transcobalamin-2 [K14619]
- SLC52A3 (458028): solute carrier family 52, riboflavin transporter, member 3 [K14620]
- PLB1 (459117): phospholipase B1, membrane-associated isoform X1 [K14621; EC 3.1.1.4, 3.1.1.5]
- AMN (453179): protein amnionless [K18259]

Name of this pathway: Vitamin digestion and absorption - Pan troglodytes (chimpanzee)
KEGG pathway ptr04977
Class: Organismal Systems > Digestive system

Vitamins are a diverse and chemically unrelated group of organic substances that share a common feature of being essential for normal health and well-being. They catalyze numerous biochemical reactions. Because humans and other mammals cannot synthesize these compounds (except for some synthesis of niacin), they must obtain them from exogenous sources via intestinal absorption. Vitamins are classified based on their solubility in water or fat. Most of the water-soluble vitamins are transported across the small intestinal membrane by carrier-mediated mechanisms, but vitamin B12, cobalamin, is transported by a receptor-mediated mechanism. Intestinal absorption of fat-soluble vitamins requires all of the processes needed for fat absorption. After digestion, these vitamins and the products of pancreatic hydrolysis of triglycerides (TG) are emulsified by bile salts to form mixed micelles which are taken up by intestinal enterocytes and incorporated into chylomicrons (CM). CM are then secreted into the lymphatic system, and finally moves into the plasma.
